Pathway: Ascorbate and aldarate metabolism - Vibrio mimicus
KEGG pathway vmi00053
Organism: Vibrio mimicus (Prokaryotes > Bacteria > other Gammaproteobacteria > Vibrio)
Genes are placed on KEGG's reference pathway by orthology. The organism may not use every step.
Class: Metabolism > Carbohydrate metabolism

Ascorbate degradation, ascorbate => D-xylulose-5P (module M00550, complete in this genome):
1. Ascorbate => L-Ascorbate 6-phosphate. Protein N(pi)-phospho-L-histidine + Ascorbate <=> Protein histidine + L-Ascorbate 6-phosphate (R07671, EC 2.7.1.194). Catalysed by ascorbate PTS system EIIA or EIIAB component: cmtB (AL543_02295), AL543_02925; ascorbate PTS system EIIB component: AL543_02290, AL543_02930; ascorbate PTS system EIIC component: AL543_02285.
2. L-Ascorbate 6-phosphate => 3-Dehydro-L-gulonate 6-phosphate. L-Ascorbate 6-phosphate + H2O <=> 3-Dehydro-L-gulonate 6-phosphate (R07677, EC 3.1.1.-). Catalysed by L-ascorbate 6-phosphate lactonase: AL543_02940.
3. 3-Dehydro-L-gulonate 6-phosphate => L-Xylulose 5-phosphate. 3-Dehydro-L-gulonate 6-phosphate + H+ <=> L-Xylulose 5-phosphate + CO2 (R07125, EC 4.1.1.85). Catalysed by 3-dehydro-L-gulonate-6-phosphate decarboxylase: ulaD (AL543_02910).
4. L-Xylulose 5-phosphate => L-Ribulose 5-phosphate. L-Ribulose 5-phosphate <=> L-Xylulose 5-phosphate (R03244, EC 5.1.3.22). Catalysed by L-ribulose-5-phosphate 3-epimerase: AL543_02905.
5. L-Ribulose 5-phosphate <=> D-Xylulose 5-phosphate (R05850, EC 5.1.3.4). Catalysed by L-ribulose-5-phosphate 4-epimerase: araD (AL543_02920).

Further reactions:
* UDP-glucose => UDP-glucuronate. UDP-glucose + H2O + 2 NAD+ <=> UDP-glucuronate + 2 NADH + 2 H+ (R00286, EC 1.1.1.22). Catalysed by UDPglucose 6-dehydrogenase: AL543_03140.

Modules complete in this genome:
* Ascorbate degradation, ascorbate => D-xylulose-5P (M00550)
